Organism: Allium sativum
Source: MapMan bin assignment (PLAZA 5.0)

Subgroup 1 (16):
Asa0G01629, Asa0G03168, Asa0G04102, Asa1G02098, Asa2G00135, Asa2G01399, Asa2G02789, Asa3G01847, Asa4G02756, Asa4G02775, Asa4G03288, Asa4G03289, Asa6G02535, Asa6G02536, Asa7G07266, Asa8G01439

MapMan bin: Protein modification > glycosylation > N-linked glycosylation > paucimannosidic N-glycan formation
Identifier: 18.1.1.7
Parent bin: Protein modification > glycosylation > N-linked glycosylation
Child terms with annotated genes: Protein modification > glycosylation > N-linked glycosylation > paucimannosidic N-glycan formation > beta-N-acetylhexosaminidase (HEXO) (16)
